# Phenylalanine, tyrosine and tryptophan biosynthesis - Moniliophthora perniciosa
KEGG pathway mpr00400
Organism: Moniliophthora perniciosa (Eukaryotes > Fungi > Basidiomycetes > Agaricomycetes)
Genes are placed on KEGG's reference pathway by orthology. The organism may not use every step.
Class: Metabolism > Amino acid metabolism

[Reactions]
* 5-O-(1-Carboxyvinyl)-3-phosphoshikimate => Chorismate. 5-O-(1-Carboxyvinyl)-3-phosphoshikimate <=> Chorismate + Orthophosphate (R01714, EC 4.2.3.5). Catalysed by chorismate synthase: MPER_05874.
* Anthranilate <=> N-(5-Phospho-D-ribosyl)anthranilate. N-(5-Phospho-D-ribosyl)anthranilate + Diphosphate <=> Anthranilate + 5-Phospho-alpha-D-ribose 1-diphosphate (R01073, EC 2.4.2.18). Catalysed by anthranilate phosphoribosyltransferase: MPER_12928.
* Chorismate <=> Prephenate (R01715, EC 5.4.99.5). Catalysed by chorismate mutase: MPER_08216.
* Phenylpyruvate <=> L-Phenylalanine. L-Phenylalanine + 2-Oxoglutarate <=> Phenylpyruvate + L-Glutamate (R00694, EC 2.6.1.9). Catalysed by histidinol-phosphate aminotransferase: MPER_12613.
* 3-(4-Hydroxyphenyl)pyruvate <=> L-Tyrosine. L-Tyrosine + 2-Oxoglutarate <=> 3-(4-Hydroxyphenyl)pyruvate + L-Glutamate (R00734, EC 2.6.1.9). Catalysed by histidinol-phosphate aminotransferase: MPER_12613.
